A KEGG organism pathway
Organism: Rhodoblastus sp. SSC7 (Prokaryotes > Bacteria > Alphaproteobacteria > Rhodoblastus)
The steps and any description are KEGG's general ones. This genome's genes are matched to them by orthology.

## Reaction sequence 1
1. 3-Phospho-D-glycerate => 3-Phosphonooxypyruvate. 3-Phospho-D-glycerate + NAD+ <=> 3-Phosphonooxypyruvate + NADH + H+ (R01513, EC 1.1.1.95). Catalysed by D-3-phosphoglycerate dehydrogenase / 2-oxoglutarate reductase: HZY79_07885.
2. 3-Phosphonooxypyruvate => O-Phospho-L-serine. O-Phospho-L-serine + 2-Oxoglutarate <=> 3-Phosphonooxypyruvate + L-Glutamate (R04173, EC 2.6.1.52). Catalysed by phosphoserine aminotransferase: HZY79_07890.
3. O-Phospho-L-serine => L-Serine. O-Phospho-L-serine + H2O <=> L-Serine + Orthophosphate (R00582, EC 3.1.3.3). Catalysed by phosphoserine phosphatase: serB (HZY79_10570).

## Reaction sequence 2 (genes listed for only part of it)
1. Glycine => L-Serine. 5,10-Methylenetetrahydrofolate + Glycine + H2O <=> Tetrahydrofolate + L-Serine (R00945, EC 2.1.2.1). Catalysed by glycine hydroxymethyltransferase: HZY79_14490.
2. L-Serine => Hydroxypyruvate. Reaction R00588. No gene is listed for this step.
3. Hydroxypyruvate => D-Glycerate. Reaction R01388. No gene is listed for this step.
4. D-Glycerate => 2-Phospho-D-glycerate. D-Glycerate + ATP <=> 2-Phospho-D-glycerate + ADP (R08572, EC 2.7.1.165). Catalysed by glycerate 2-kinase: HZY79_07195.
5. 2-Phospho-D-glycerate <=> Phosphoenolpyruvate. 2-Phospho-D-glycerate <=> Phosphoenolpyruvate + H2O (R00658, EC 4.2.1.11). Catalysed by enolase 1/2/3: eno (HZY79_12375).
6. Phosphoenolpyruvate => Oxaloacetate. Reaction R00345. No gene is listed for this step.
7. Oxaloacetate => (S)-Malate. (S)-Malate + NAD+ <=> Oxaloacetate + NADH + H+ (R00342, EC 1.1.1.37). Catalysed by malate dehydrogenase: mdh (HZY79_06415).
8. (S)-Malate => L-Malyl-CoA. Reaction R01256. No gene is listed for this step.
9. L-Malyl-CoA => Glyoxylate. L-Malyl-CoA <=> Acetyl-CoA + Glyoxylate (R00473, EC 4.1.3.24). Catalysed by malyl-CoA/(S)-citramalyl-CoA lyase: HZY79_12425.
10. Glyoxylate => Glycine. Reaction R00588. No gene is listed for this step.

## Further reactions
- Acetate <=> Acetyl phosphate. ATP + Acetate <=> ADP + Acetyl phosphate (R00315, EC 2.7.2.1). Catalysed by acetate kinase: HZY79_06820.
- Acetyl phosphate <=> Acetyl-CoA. Acetyl-CoA + Orthophosphate <=> CoA + Acetyl phosphate (R00230, EC 2.3.1.8). Catalysed by phosphate acetyltransferase: HZY79_01230, HZY79_06825.
- Acetate <=> Acetyl-CoA. ATP + Acetate + CoA <=> AMP + Diphosphate + Acetyl-CoA (R00235, EC 6.2.1.1). Catalysed by acetyl-CoA synthetase: acs (HZY79_04445), HZY79_06225.
- (2R)-3-Sulfolactate => 3-Sulfopyruvate. (2R)-3-Sulfolactate + NAD+ <=> 3-Sulfopyruvate + NADH + H+ (R07136, EC 1.1.1.37). Catalysed by malate dehydrogenase: mdh.
- Glycerone phosphate <=> D-Fructose 1,6-bisphosphate. D-Fructose 1,6-bisphosphate <=> Glycerone phosphate + D-Glyceraldehyde 3-phosphate (R01068, EC 4.1.2.13). Catalysed by fructose-bisphosphate aldolase, class II: HZY79_08500.
- D-Fructose 1,6-bisphosphate => D-Fructose 6-phosphate. D-Fructose 1,6-bisphosphate + H2O <=> D-Fructose 6-phosphate + Orthophosphate (R00762, EC 3.1.3.11). Catalysed by fructose-1,6-bisphosphatase II / sedoheptulose-1,7-bisphosphatase: glpX (HZY79_11260).
- L-Serine => 5,10-Methylenetetrahydromethanopterin. L-Serine + 5,6,7,8-Tetrahydromethanopterin <=> 5,10-Methylenetetrahydromethanopterin + Glycine + H2O (R09099, EC 2.1.2.1). Catalysed by glycine hydroxymethyltransferase: HZY79_14490.
- 2-Phospho-D-glycerate <=> 3-Phospho-D-glycerate (R01518, EC 5.4.2.11). Catalysed by 2,3-bisphosphoglycerate-dependent phosphoglycerate mutase: HZY79_01945.
- Formate => CO2. Formate + NAD+ <=> H+ + CO2 + NADH (R00519, EC 1.17.1.9). Catalysed by formate dehydrogenase major subunit: HZY79_12295; formate dehydrogenase iron-sulfur subunit: HZY79_12290; formate dehydrogenase subunit gamma: HZY79_12285.
- Acetyl-CoA => Pyruvate. 2 Reduced ferredoxin + Acetyl-CoA + CO2 + 2 H+ <=> 2 Oxidized ferredoxin + Pyruvate + CoA (R01196, EC 1.2.7.1). Catalysed by pyruvate ferredoxin oxidoreductase alpha subunit: porA (HZY79_03645); pyruvate ferredoxin oxidoreductase beta subunit: HZY79_03650; pyruvate ferredoxin oxidoreductase gamma subunit: HZY79_03640.

## Compounds on the reference map, across all species
CO2; Pyruvate; Acetyl-CoA; Acetate; Oxaloacetate; Glycine; Glyoxylate; Formate; L-Serine; Formaldehyde; Phosphoenolpyruvate; L-Tyrosine; D-Fructose 6-phosphate; Tetrahydrofolate; Glycerone phosphate; D-Glyceraldehyde 3-phosphate; Methanol; 5,10-Methylenetetrahydrofolate; (S)-Malate; Hydroxypyruvate; Glycerone; 3-Phospho-D-glycerate; D-Ribulose 5-phosphate; Methylamine; Acetyl phosphate; D-Xylulose 5-phosphate; CO; D-Glycerate; 2-Oxoadipate; D-Fructose 1,6-bisphosphate; Tyramine; Dimethylamine; Trimethylamine; Sulfoacetaldehyde; 2-Phospho-D-glycerate; Methanofuran; Coenzyme F420; Formylmethanofuran; O-Phospho-L-serine; S-Formylglutathione; N-Methyl-L-glutamate; Reduced coenzyme F420; Trimethylamine N-oxide; 5,6,7,8-Tetrahydromethanopterin; 5-Formyl-5,6,7,8-tetrahydromethanopterin; Methane; 3-Phosphonooxypyruvate; Coenzyme M; 2-(Methylthio)ethanesulfonate; 5,10-Methenyltetrahydromethanopterin; L-Malyl-CoA; 5,10-Methylenetetrahydromethanopterin; 5-Methyl-5,6,7,8-tetrahydromethanopterin; Coenzyme B; 5-Amino-6-(1-D-ribitylamino)uracil; Coenzyme M 7-mercaptoheptanoylthreonine-phosphate heterodisulfide; 3-Sulfopyruvate; D-arabino-Hex-3-ulose 6-phosphate; (2R)-O-Phospho-3-sulfolactate; (2R)-3-Sulfolactate; S-(Hydroxymethyl)glutathione; (R)-(Homo)2-citrate; 2-Oxopimelate; 2-Oxosuberate; 7-Oxoheptanoic acid; 7-Mercaptoheptanoic acid; 7-Mercaptoheptanoylthreonine; (-)-threo-Iso(homo)2-citrate; (R)-(Homo)3-citrate; (-)-threo-Iso(homo)3-citrate; 5-Methyl-H4SPT; Tetrahydrosarcinapterin; Coenzyme F420-3; Coenzyme F420-1; Coenzyme F420-0; 7,8-Didemethyl-8-hydroxy-5-deazariboflavin; (2S)-Lactyl-2-diphospho-5'-guanosine; (2S)-2-Phospholactate; cis-(Homo)2-aconitate; cis-(Homo)3-aconitate; gamma-Glutamyltyramine; (5-Formylfuran-3-yl)methyl phosphate; [5-(Aminomethyl)furan-3-yl]methyl phosphate; [5-(Aminomethyl)furan-3-yl]methyl diphosphate; (4-{4-[2-(gamma-L-Glutamylamino)ethyl]phenoxymethyl}furan-2-yl)methanamine; 5-Amino-5-(4-hydroxybenzyl)-6-(D-ribitylimino)-5,6-dihydrouracil; Dehydro coenzyme F420-0; Enolpyruvoyl-2-diphospho-5'-guanosine

This pathway is Methane metabolism - Rhodoblastus sp. SSC7.
KEGG pathway rhj00680
Class: Metabolism > Energy metabolism

Methane is metabolized principally by methanotrophs and methanogens in the global carbon cycle. Methanotrophs consume methane as the only source of carbon, while methanogens produce methane as a metabolic byproduct. Methylotrophs, which are microorganisms that can obtain energy for growth by oxidizing one-carbon compounds, such as methanol and methane, are situated between methanotrophs and methanogens. Methanogens can obtain energy for growth by converting a limited number of substrates to methane under anaerobic conditions. Three types of methanogenic pathways are known: CO2 to methane, methanol to methane, and acetate to methane. Methanogens use 2-mercaptoethanesulfonate (CoM; coenzyme M) as the terminal methyl carrier in methanogenesis and have four enzymes for CoM biosynthesis. Coenzyme B-Coenzyme M heterodisulfide reductase (Hdr), requiring for the final reaction steps of methanogenic pathway, is divided into two types: cytoplasmic HdrABC in most methanogens and membrane-bound HdrED in Methanosarcina species. In methanotrophs and methyltrophs methane is oxidized to form formaldehyde, which is at the diverging point for further oxidation to CO2 for energy source and assimilation for biosynthesis. There are three pathways that convert formaldehyde to C2 or C3 compounds: serine pathway, ribulose monophosphate pathway, and xylulose monophosphate pathway. The first two pathways are found in prokaryotes and the third is found in yeast. As a special case of methylotrophs, various amines can be used as carbon sources in trimethylamine metabolism.

## Modules complete in this genome
- Serine biosynthesis, glycerate-3P => serine (M00020)

## Related pathways
- Glycolysis / Gluconeogenesis; Pentose phosphate pathway; Glycine, serine and threonine metabolism; Lysine biosynthesis; Glyoxylate and dicarboxylate metabolism; Riboflavin metabolism; Folate biosynthesis; Nitrogen metabolism; Sulfur metabolism
